Organism: Pinus taeda

Inferred computationally, by protein orthology, from the curated rice pathway; names of forms and residue numbers follow that pathway's proteins.

Steps in order:

Step 1. Mannokinase
Inputs: Man + ATP
Outputs: Man6P + ADP
Takes place in: cytosol
Catalysed by: PITA_000000323-RA, mannokinase activity (EC 2.7.1.7)
Where:
  Man = D-mannopyranose
  Man6P = D-mannopyranose 6-phosphate(2-)
Leads to: step 2
Leads on, in another pathway, to: Conversion of M6P to M1P; Conversion of F6P to M6P

Step 2. mannose-6-phosphate->fructose-6-phosphate
Inputs: Man6P
Outputs: Fru(6)P
Takes place in: cytosol
Where:
  Fru(6)P = beta-D-fructofuranose 6-phosphate(2-)
Follows, from another pathway: Conversion of G6P to F6P

Members (1): PITA_000000323-RA

Name of the pathway: Mannose degradation
Plant Reactome R-PTA-1119595; GO: mannose catabolic process (GO:0019309)

Part of: Carbohydrate metabolism